# Phenylalanine, tyrosine and tryptophan biosynthesis - Legionella micdadei
KEGG pathway tmc00400
Organism: Legionella micdadei (Prokaryotes > Bacteria > other Gammaproteobacteria > Legionella)
Genes are placed on KEGG's reference pathway by orthology. The organism may not use every step.
Class: Metabolism > Amino acid metabolism

Shikimate pathway, phosphoenolpyruvate + erythrose-4P => chorismate (module M00022, complete in this genome)
1. Phosphoenolpyruvate + D-Erythrose 4-phosphate => 2-Dehydro-3-deoxy-D-arabino-heptonate 7-phosphate. Phosphoenolpyruvate + D-Erythrose 4-phosphate + H2O <=> 2-Dehydro-3-deoxy-D-arabino-heptonate 7-phosphate + Orthophosphate (R01826, EC 2.5.1.54). Catalysed by 3-deoxy-7-phosphoheptulonate synthase: aro (LMI_2662).
2. 2-Dehydro-3-deoxy-D-arabino-heptonate 7-phosphate => 3-Dehydroquinate. 2-Dehydro-3-deoxy-D-arabino-heptonate 7-phosphate <=> 3-Dehydroquinate + Orthophosphate (R03083, EC 4.2.3.4). Catalysed by 3-dehydroquinate synthase: aroB (LMI_1185).
3. 3-Dehydroquinate <=> 3-Dehydroshikimate. 3-Dehydroquinate <=> 3-Dehydroshikimate + H2O (R03084, EC 4.2.1.10). Catalysed by 3-dehydroquinate dehydratase II: aroQ (LMI_0805).
4. 3-Dehydroshikimate <=> Shikimate. Shikimate + NADP+ <=> 3-Dehydroshikimate + NADPH + H+ (R02413, EC 1.1.1.25). Catalysed by shikimate dehydrogenase: aroE (LMI_0217).
5. Shikimate => Shikimate 3-phosphate. ATP + Shikimate <=> ADP + Shikimate 3-phosphate (R02412, EC 2.7.1.71). Catalysed by shikimate kinase: aroK (LMI_1184).
6. Shikimate 3-phosphate <=> 5-O-(1-Carboxyvinyl)-3-phosphoshikimate. Phosphoenolpyruvate + Shikimate 3-phosphate <=> Orthophosphate + 5-O-(1-Carboxyvinyl)-3-phosphoshikimate (R03460, EC 2.5.1.19). Catalysed by 3-phosphoshikimate 1-carboxyvinyltransferase: aroA (LMI_1810).
7. 5-O-(1-Carboxyvinyl)-3-phosphoshikimate => Chorismate. 5-O-(1-Carboxyvinyl)-3-phosphoshikimate <=> Chorismate + Orthophosphate (R01714, EC 4.2.3.5). Catalysed by chorismate synthase: aroC (LMI_2615).

Tryptophan biosynthesis, chorismate => tryptophan (module M00023, complete in this genome)
1. Chorismate => Anthranilate. Chorismate + Ammonia <=> Anthranilate + Pyruvate + H2O (R00985, EC 4.1.3.27). Catalysed by anthranilate synthase component II: pabA (LMI_1229); anthranilate synthase: trpE(G (LMI_1921). Alternatively: Chorismate + L-Glutamine <=> Anthranilate + Pyruvate + L-Glutamate (R00986, EC 4.1.3.27). Catalysed by anthranilate synthase component II: pabA; anthranilate synthase: trpE(G.
2. Anthranilate <=> N-(5-Phospho-D-ribosyl)anthranilate. N-(5-Phospho-D-ribosyl)anthranilate + Diphosphate <=> Anthranilate + 5-Phospho-alpha-D-ribose 1-diphosphate (R01073, EC 2.4.2.18). Catalysed by anthranilate phosphoribosyltransferase: trpD (LMI_1228).
3. N-(5-Phospho-D-ribosyl)anthranilate <=> 1-(2-Carboxyphenylamino)-1-deoxy-D-ribulose 5-phosphate (R03509, EC 5.3.1.24). Catalysed by phosphoribosylanthranilate isomerase: trpF (LMI_1852).
4. 1-(2-Carboxyphenylamino)-1-deoxy-D-ribulose 5-phosphate <=> Indoleglycerol phosphate. 1-(2-Carboxyphenylamino)-1-deoxy-D-ribulose 5-phosphate <=> Indoleglycerol phosphate + CO2 + H2O (R03508, EC 4.1.1.48). Catalysed by indole-3-glycerol phosphate synthase: trpC (LMI_1227).
5. Indoleglycerol phosphate <=> L-Tryptophan. L-Serine + Indoleglycerol phosphate <=> L-Tryptophan + D-Glyceraldehyde 3-phosphate + H2O (R02722, EC 4.2.1.20). Catalysed by tryptophan synthase alpha chain: trpA (LMI_1850); tryptophan synthase beta chain: trpB (LMI_1851).

Further reactions
  Chorismate <=> Prephenate (R01715, EC 5.4.99.5). Catalysed by chorismate mutase / prephenate dehydratase: pheA (LMI_1023).
  Prephenate => Phenylpyruvate. Prephenate <=> Phenylpyruvate + H2O + CO2 (R01373, EC 4.2.1.51). Catalysed by chorismate mutase / prephenate dehydratase: pheA.
  Phenylpyruvate <=> L-Phenylalanine. L-Phenylalanine + 2-Oxoglutarate <=> Phenylpyruvate + L-Glutamate (R00694, EC 2.6.1.1, 2.6.1.9). Catalysed by aspartate aminotransferase: aatA (LMI_0039); histidinol-phosphate aminotransferase: hisC (LMI_1939), hisC (LMI_2325).
  3-(4-Hydroxyphenyl)pyruvate <=> L-Tyrosine. L-Tyrosine + 2-Oxoglutarate <=> 3-(4-Hydroxyphenyl)pyruvate + L-Glutamate (R00734, EC 2.6.1.1, 2.6.1.9). Catalysed by aspartate aminotransferase: aatA; histidinol-phosphate aminotransferase: hisC.
  L-Arogenate => L-Phenylalanine. L-Arogenate <=> L-Phenylalanine + H2O + CO2 (R00691, EC 4.2.1.51). Catalysed by chorismate mutase / prephenate dehydratase: pheA.
  Indoleglycerol phosphate <=> Indole. Indoleglycerol phosphate <=> Indole + D-Glyceraldehyde 3-phosphate (R02340, EC 4.2.1.20). Catalysed by tryptophan synthase alpha chain: trpA; tryptophan synthase beta chain: trpB.
  Indole => L-Tryptophan. L-Serine + Indole <=> L-Tryptophan + H2O (R00674, EC 4.2.1.20). Catalysed by tryptophan synthase alpha chain: trpA; tryptophan synthase beta chain: trpB.
  L-Phenylalanine => L-Tyrosine. Tetrahydrobiopterin + L-Phenylalanine + Oxygen <=> Dihydrobiopterin + L-Tyrosine + H2O (R01795, EC 1.14.16.1). Catalysed by phenylalanine-4-hydroxylase: phhA (LMI_2483).

Modules complete in this genome
  Shikimate pathway, phosphoenolpyruvate + erythrose-4P => chorismate (M00022)
  Tryptophan biosynthesis, chorismate => tryptophan (M00023)
